4 hydroxyphenylacetate catabolism in Intestinibacillus massiliensis type strain Marseille P3216
Subsystem of EMBL GEMs Intestinibacillus massiliensis type strain Marseille P3216, a genome-scale metabolic model of Intestinibacillus massiliensis type strain Marseille P3216. It holds 6 reactions and 1 gene.
The model file names no subsystems; reactions are grouped by the subsystem or pathway that their identifiers have in BiGG, VMH, KEGG or MetaCyc, so a group may be only a fragment of its pathway.

- 5-Carboxymethyl-2-hydroxymuconate → 5-Carboxy-2-oxohept-3-enedioate in the cytosol. 5 carboxymethyl 2 hydroxymuconate delta isomerase (EC 5.3.3.10), no gene assigned.
- H+ + 5-Carboxy-2-oxohept-3-enedioate → CO2 + 2-Hydroxyhepta-2-4-dienedioate in the cytosol. 5 carboxy 2 oxohept 3 enedioate decarboxylation, encoded by WP_087064686.1.
- H2O + 2-Hydroxyhepta-2-4-dienedioate → 4-Hydroxy-2-ketopimelate in the cytosol. 2hh24dd hydratase, no gene assigned.
- 4-Hydroxy-2-ketopimelate → Pyruvate + Succinic semialdehyde in the cytosol. 4h2kpi Lyase (EC 4.1.2.52), no gene assigned.
- H+ + NADH + O2 + 4-Hydroxyphenylacetate → H2O + NAD+ + 3-4-Dihydroxyphenylacetate in the cytosol. 4 hydroxyphenylacetate 3 monooxygenase nadh (EC 1.14.14.9), no gene assigned.
- O2 + 3-4-Dihydroxyphenylacetate → H+ + 2-Hydroxy-5-carboxymethylmuconate-Semialdehyde in the cytosol. 3 4 dihydroxyphenylacetate 2 3 dioxygenase (EC 1.13.11.15), no gene assigned.